One subsystem of EMBL GEMs Candidimonas bauzanensis CGMCC 1 10190, a genome-scale metabolic model of Candidimonas bauzanensis CGMCC 1 10190: 10 reactions and 15 genes.
The model file names no subsystems; reactions are grouped by the subsystem or pathway that their identifiers have in BiGG, VMH, KEGG or MetaCyc, so a group may be only a fragment of its pathway.

reaction | equation | compartment | EC | gene rule | PMID
D-serine dehydrogenase | NADP+ + D-Serine <-> 2-Aminomalonate semialdehyde + H+ + NADPH | cytosol | - | WP_073102065.1 | -
L-serine dehydrogenase | NADP+ + L-Serine <-> 2-Aminomalonate semialdehyde + H+ + NADPH | cytosol | 1.1.1.276 | WP_073102065.1 or WP_073102722.1 | -
Phosphoglycerate dehydrogenase | 3-Phospho-D-glycerate + NAD+ -> 3-Phosphohydroxypyruvate + H+ + NADH | cytosol | 1.1.1.95 | WP_073101681.1 or WP_073101983.1 or WP_073103639.1 or WP_073104692.1 or WP_073109884.1 | -
Phosphoserine transaminase | 3-Phosphohydroxypyruvate + L-Glutamate -> 2-Oxoglutarate + O-Phospho-L-serine | cytosol | 2.6.1.52 | WP_073101456.1 | -
Phosphoserine phosphatase (L-serine) | H2O + O-Phospho-L-serine -> Phosphate + L-Serine | cytosol | 3.1.3.3 | WP_073106005.1 | -
Glycine hydroxymethyltransferase, reversible | L-Serine + 5,6,7,8-Tetrahydrofolate <-> Glycine + H2O + 5,10-Methylenetetrahydrofolate | cytosol | 2.1.2.1 | WP_073102646.1 | -
Glycine C-acetyltransferase | Acetyl-CoA + Glycine <-> L-2-Amino-3-oxobutanoate + CoA | cytosol | 2.3.1.37 | WP_073102361.1 | -
L-serine deaminase | L-Serine -> Ammonium + Pyruvate | cytosol | 4.3.1.19 | WP_073102116.1 or WP_073109769.1 | -
D-serine deaminase | D-Serine -> Ammonium + Pyruvate | cytosol | 4.3.1.18 | WP_073102816.1 | -
L-threonine dehydrogenase | NAD+ + L-Threonine -> L-2-Amino-3-oxobutanoate + H+ + NADH | cytosol | 1.1.1.103 | WP_073102362.1 | -

Subsystem: Glycine and Serine Metabolism